Pathway: Cell cycle - Caulobacter - Sphingorhabdus lutea
KEGG pathway sphl04112
Organism: Sphingorhabdus lutea (Prokaryotes > Bacteria > Alphaproteobacteria > Sphingorhabdus)
Projected from a reference pathway through KEGG orthologs, so not all of it need apply to this organism.
Class: Cellular Processes > Cell growth and death

Cell cycle progression of Caulobacter crescentus is implemented by an elaborate transcriptional regulatory network. During the life cycle, Caulobacter divides asymmetrically producing two distinct cell types with specialized development programs. The sessile stalked cell immediately initiates a new round of division cycle, whereas the motile swarmer cell remains in the G1 phase for a defined interval before differentiating into the stalked cell and entering into the S phase. The division process is centered around three master regulator proteins, DnaA, GcrA, and CtrA. DnaA and GcrA together drive the synthesis of proteins needed to complete DNA replication. CtrA controls the transcription of a diverse group of genes, which are required for essential morphological, metabolic, and cell cycle events.

Interactions and regulation (reference wiring, genes placed by orthology):
  LPB140_05770 [dnaA] induces expression of LPB140_05605 [dnaB].
  LPB140_06685 [lon] inhibits LPB140_06695 [ccrM].
  The complex of clpP + LPB140_08325 [clpX] inhibits LPB140_10910 [ctrA].
  The complex of clpP + LPB140_08325 [clpX] inhibits LPB140_10285 [cpdR].
  LPB140_10910 [ctrA] induces expression of LPB140_01530 [divK], LPB140_09395 [ftsQ], LPB140_09385 [ftsZ], LPB140_09390 [ftsA], LPB140_09425 [ftsW], LPB140_09420 [murG], LPB140_06695 [ccrM] and LPB140_08940 [flp].
  LPB140_01530 [divK] inhibits LPB140_08585 [cckA].
  LPB140_08585 [cckA] activates LPB140_08290 [chpT] by phosphorylation.
  LPB140_08290 [chpT] activates LPB140_10910 [ctrA] by phosphorylation.
  LPB140_08290 [chpT] inhibits LPB140_10285 [cpdR] by phosphorylation.

Genes:
  LPB140_06685: endopeptidase La [K01338; EC 3.4.21.53]
  clpP (LPB140_08330): ATP-dependent Clp protease proteolytic subunit [K01358; EC 3.4.21.92]
  LPB140_05770: chromosomal replication initiation protein DnaA [K02313]
  LPB140_05605: replicative DNA helicase [K02314; EC 5.6.2.3]
  LPB140_09420: undecaprenyldiphospho-muramoylpentapeptide beta-N-acetylglucosaminyltransferase [K02563; EC 2.4.1.227]
  LPB140_08940: hypothetical protein [K02651]
  LPB140_09385: cell division protein FtsZ [K03531]
  LPB140_08325: ATP-dependent protease ATP-binding subunit ClpX [K03544]
  LPB140_09425: cell division protein FtsW [K03588; EC 2.4.99.28]
  LPB140_09395: hypothetical protein [K03589]
  LPB140_09390: cell division protein FtsA [K03590]
  LPB140_01530: two-component system response regulator [K11443]
  LPB140_09195: RIP metalloprotease RseP [K11749; EC 3.4.24.-]
  LPB140_06695: modification methylase [K13581; EC 2.1.1.72]
  LPB140_10910: DNA-binding response regulator [K13584]
  LPB140_08585: hybrid sensor histidine kinase/response regulator [K13587; EC 2.7.13.3]
  LPB140_08290: histidine phosphotransferase [K13588]
  LPB140_10285: response regulator [K13589]
